Amino acid metabolism > amino acid degradation > arginine > urease accessory protein activities > urease accessory protein (ureG)
Marchantia polymorpha, MapMan bin assignment (MapMan store resource 538)

Identifier: 4.6.1.3.3
Parent bin: Amino acid metabolism > amino acid degradation > arginine > urease accessory protein activities

Genes assigned to this bin (1):
- mapoly0128s0016
